Organism: Vulpes vulpes. Proteins placed by automatic annotation (unreviewed entries).

Sub-pathway: AMP from IMP
Step 1 of 2: adenylosuccinate synthase (EC 6.3.4.4). Genes: ADSS (A0A3Q7TV79), ADSSL1 (A0A3Q7U521)
  IMP + L-aspartate + GTP = N(6)-(1,2-dicarboxyethyl)-AMP + GDP + phosphate + 2 H(+) [RHEA:15753]
Step 2 of 2: adenylosuccinate lyase (EC 4.3.2.2). Genes: ADSL (A0A3Q7TTM1)
  N(6)-(1,2-dicarboxyethyl)-AMP = fumarate + AMP [RHEA:16853]
  (2S)-2-[5-amino-1-(5-phospho-beta-D-ribosyl)imidazole-4-carboxamido]succinate = 5-amino-1-(5-phospho-beta-D-ribosyl)imidazole-4-carboxamide + fumarate [RHEA:23920]

Pathway: AMP biosynthesis via de novo pathway (purine metabolism) in Vulpes vulpes.
